N-glycan degradation in Trichoderma guizhouense

Class: Glycan metabolism. Proteins placed by automatic annotation (unreviewed entries).

Other members. Genes: A0O28_0110590 (A0A1T3C5B0), A0O28_0100920 (A0A1T3C9N2), A0O28_0034510 (A0A1T3CMR3), A0O28_0020810 (A0A1T3CRS0), A0O28_0089900 (A0A1T3CUW0)
